Lysine degradation - Sylvia atricapilla (blackcap)
KEGG pathway sati00310
Organism: Sylvia atricapilla (blackcap) (Eukaryotes > Animals > Birds > Passeriformes)
Genes are placed on KEGG's reference pathway by orthology. The organism may not use every step.
Only part of this genome's gene assignments is listed here.
Class: Metabolism > Amino acid metabolism

Lysine degradation, lysine => saccharopine => acetoacetyl-CoA (module M00032, partly present):
(1) L-Lysine => N6-(L-1,3-Dicarboxypropyl)-L-lysine. N6-(L-1,3-Dicarboxypropyl)-L-lysine + NADP+ + H2O <=> L-Lysine + 2-Oxoglutarate + NADPH + H+ (R00716, EC 1.5.1.8). Catalysed by alpha-aminoadipic semialdehyde synthase: AASS (136360969).
(2) N6-(L-1,3-Dicarboxypropyl)-L-lysine <=> L-2-Aminoadipate 6-semialdehyde. N6-(L-1,3-Dicarboxypropyl)-L-lysine + NAD+ + H2O <=> L-Glutamate + L-2-Aminoadipate 6-semialdehyde + NADH + H+ (R02313, EC 1.5.1.9). Catalysed by alpha-aminoadipic semialdehyde synthase: AASS.
(3) L-2-Aminoadipate 6-semialdehyde => L-2-Aminoadipate. L-2-Aminoadipate 6-semialdehyde + NAD+ + H2O <=> L-2-Aminoadipate + NADH + H+ (R03102, EC 1.2.1.31). Catalysed by aldehyde dehydrogenase family 7 member A1: ALDH7A1 (136374449). Alternatively: L-2-Aminoadipate 6-semialdehyde + NADP+ + H2O <=> L-2-Aminoadipate + NADPH + H+ (R03103, EC 1.2.1.31). Catalysed by aldehyde dehydrogenase family 7 member A1: ALDH7A1.
(4) L-2-Aminoadipate <=> 2-Oxoadipate. L-2-Aminoadipate + 2-Oxoglutarate <=> 2-Oxoadipate + L-Glutamate (R01939, EC 2.6.1.39). Catalysed by kynurenine/2-aminoadipate aminotransferase: AADAT (136360393).
(5) 2-Oxoadipate + Enzyme N6-(lipoyl)lysine => [Dihydrolipoyllysine-residue succinyltransferase] S-glutaryldihydrolipoyllysine. 2-Oxoadipate + Enzyme N6-(lipoyl)lysine <=> [Dihydrolipoyllysine-residue succinyltransferase] S-glutaryldihydrolipoyllysine + CO2 (R01940, EC 1.2.4.-). Catalysed by 2-oxoadipate dehydrogenase E1 component: DHTKD1 (136361114). Alternatively: 2-Oxoadipate + Thiamin diphosphate <=> 4-Carboxy-1-hydroxybutyryl-ThPP + CO2 (R13166, EC 1.2.4.-). Catalysed by 2-oxoadipate dehydrogenase E1 component: DHTKD1. Then: 4-Carboxy-1-hydroxybutyryl-ThPP + Enzyme N6-(lipoyl)lysine <=> [Dihydrolipoyllysine-residue succinyltransferase] S-glutaryldihydrolipoyllysine + Thiamin diphosphate (R13167, EC 1.2.4.-). Catalysed by 2-oxoadipate dehydrogenase E1 component: DHTKD1.
(6) [Dihydrolipoyllysine-residue succinyltransferase] S-glutaryldihydrolipoyllysine => Glutaryl-CoA. Glutaryl-CoA + Enzyme N6-(dihydrolipoyl)lysine <=> CoA + [Dihydrolipoyllysine-residue succinyltransferase] S-glutaryldihydrolipoyllysine (R02571, EC 2.3.1.61). Catalysed by 2-oxoglutarate dehydrogenase E2 component (dihydrolipoamide succinyltransferase): DLST (136363006).
* Alternative to steps 5-6: 2-Oxoadipate => Glutaryl-CoA. 2-Oxoadipate + CoA + NAD+ <=> Glutaryl-CoA + CO2 + NADH + H+ (R01933, EC 1.2.1.-). Catalysed by dihydrolipoyl dehydrogenase: DLD (136361021); 2-oxoglutarate dehydrogenase E2 component (dihydrolipoamide succinyltransferase): DLST; 2-oxoadipate dehydrogenase E1 component: DHTKD1.
(7) New starting compound: Enzyme N6-(dihydrolipoyl)lysine => Enzyme N6-(lipoyl)lysine. Enzyme N6-(dihydrolipoyl)lysine + NAD+ <=> Enzyme N6-(lipoyl)lysine + NADH + H+ (R07618, EC 1.8.1.4). Catalysed by dihydrolipoyl dehydrogenase: DLD.
(8) From the product of step 6: Glutaryl-CoA => Crotonoyl-CoA. Reaction R02488.
(9) Crotonoyl-CoA => (S)-3-Hydroxybutanoyl-CoA. (S)-3-Hydroxybutanoyl-CoA <=> Crotonoyl-CoA + H2O (R03026, EC 4.2.1.17). Catalysed by enoyl-CoA hydratase: ECHS1 (136364398); enoyl-CoA hydratase / 3-hydroxyacyl-CoA dehydrogenase / 3,2-trans-enoyl-CoA isomerase: EHHADH (136365594); enoyl-CoA hydratase / long-chain 3-hydroxyacyl-CoA dehydrogenase: HADHA (136358651).
(10) (S)-3-Hydroxybutanoyl-CoA <=> Acetoacetyl-CoA. (S)-3-Hydroxybutanoyl-CoA + NAD+ <=> Acetoacetyl-CoA + NADH + H+ (R01975, EC 1.1.1.35). Catalysed by 3-hydroxyacyl-CoA dehydrogenase: HADH (136360515); enoyl-CoA hydratase / 3-hydroxyacyl-CoA dehydrogenase / 3,2-trans-enoyl-CoA isomerase: EHHADH.

Further reactions:
* Acetoacetyl-CoA => Acetyl-CoA. 2 Acetyl-CoA <=> CoA + Acetoacetyl-CoA (R00238, EC 2.3.1.9). Catalysed by acetyl-CoA C-acetyltransferase: ACAT1 (136357596), ACAT2 (136359116).
* L-Pipecolate => (S)-2,3,4,5-Tetrahydropyridine-2-carboxylate. L-Pipecolate + Oxygen <=> (S)-2,3,4,5-Tetrahydropyridine-2-carboxylate + Hydrogen peroxide (R02204, EC 1.5.3.7). Catalysed by sarcosine oxidase / L-pipecolate oxidase: PIPOX (136370127).
* Protein lysine => Procollagen 5-hydroxy-L-lysine. Protein lysine + 2-Oxoglutarate + Oxygen <=> Procollagen 5-hydroxy-L-lysine + Succinate + CO2 (R03376, EC 1.14.11.4). Catalysed by procollagen-lysine,2-oxoglutarate 5-dioxygenase 1: PLOD1 (136370748); procollagen-lysine,2-oxoglutarate 5-dioxygenase 2: PLOD2 (136365683).
* Procollagen 5-hydroxy-L-lysine => 5-(D-Galactosyloxy)-L-lysine-procollagen. UDP-alpha-D-galactose + Procollagen 5-hydroxy-L-lysine <=> UDP + 5-(D-Galactosyloxy)-L-lysine-procollagen (R03380, EC 2.4.1.50). Catalysed by collagen beta-1,O-galactosyltransferase: COLGALT2 (136364680).
* L-Hydroxylysine => 5-Phosphooxy-L-lysine. GTP + L-Hydroxylysine <=> GDP + 5-Phosphooxy-L-lysine (R03378, EC 2.7.1.81). Catalysed by hydroxylysine kinase: HYKK (136367246).
* 5-Phosphooxy-L-lysine => L-2-Aminoadipate 6-semialdehyde. 5-Phosphooxy-L-lysine + H2O <=> L-2-Aminoadipate 6-semialdehyde + Ammonia + Orthophosphate (R10270, EC 4.2.3.134). Catalysed by 5-phosphonooxy-L-lysine phospho-lyase: PHYKPL (136367460).
* Protein lysine => Protein N6-methyl-L-lysine. Protein lysine + S-Adenosyl-L-methionine <=> Protein N6-methyl-L-lysine + S-Adenosyl-L-homocysteine (R03875, EC 2.1.1.354, 2.1.1.355, 2.1.1.356, 2.1.1.357, 2.1.1.359, 2.1.1.360, 2.1.1.361, 2.1.1.364, 2.1.1.367, 2.1.1.370, 2.1.1.371, 2.1.1.60). Catalysed by [histone H3]-lysine9 N-methyltransferase (ecotropic virus integration site 1 protein): MECOM (136365347); [histone H3]-lysine4 N-trimethyltransferase ASH1L: ASH1L (136372943); [histone H3]-lysine4 N-trimethyltransferase MLL1: KMT2A (136371048); [histone H3]-lysine4 N-trimethyltransferase MLL3: KMT2C (136358312); [histone H3]-lysine4 N-trimethyltransferase MLL5: KMT2E (136361034); [histone H3]-lysine9 N-trimethyltransferase SUV39H: SUV39H2 (136361503); [histone H3]-lysine9 N-trimethyltransferase EHMT: 136369591; [histone H3]-lysine4 N-trimethyltransferase SETD1: SETD1B (136369052); [histone H3]-lysine36 N-trimethyltransferase: SETD2 (136357656); [histone H3]-lysine36 N-dimethyltransferase NSD2: NSD2 (136360272); [histone H3]-lysine4 N-dimethyltransferase / [histone H3]-lysine27 N-dimethyltransferase: NSD3 (136372595); [histone H3]-lysine4/36 N-trimethyltransferase SMYD: SMYD3 (136359373), SMYD2 (136359505), SMYD1 (136360227); [histone H3]-lysine79 N-trimethyltransferase: DOT1L (136371922); [histone H4]-lysine20 N-methyltransferase SETD8: KMT5A (136369104); [histone H3]-lysine27 N-trimethyltransferase EZH2: EZH2 (136363325); [histone H3]-lysine4 N-methyltransferase: SETD7 (136360599); [histone H3]-lysine9 N-trimethyltransferase PRDM2: PRDM2 (136370741); [histone H3]-lysine36 N-dimethyltransferase SETMAR: 136366233; [histone H3]-lysine36 N-dimethyltransferase NSD1: NSD1 (136367572); [histone H3]-lysine27 N-trimethyltransferase EZH1: EZH1 (136372188); [histone H3]-lysine9 N-trimethyltransferase SETDB2: SETDB2 (136357732); calmodulin-lysine N-methyltransferase: CAMKMT (136359443); [histone H4]-lysine20 N-methyltransferase PRDM6: PRDM6 (136374478); [histone H3]-lysine9 N-methyltransferase: PRDM16 (136370693).
* Protein N6-methyl-L-lysine => Protein N6,N6-dimethyl-L-lysine. S-Adenosyl-L-methionine + Protein N6-methyl-L-lysine <=> S-Adenosyl-L-homocysteine + Protein N6,N6-dimethyl-L-lysine (R04866, EC 2.1.1.354, 2.1.1.355, 2.1.1.356, 2.1.1.357, 2.1.1.359, 2.1.1.360, 2.1.1.362, 2.1.1.370, 2.1.1.371, 2.1.1.60). Catalysed by [histone H3]-lysine4 N-trimethyltransferase ASH1L: ASH1L; [histone H3]-lysine4 N-trimethyltransferase MLL1: KMT2A; [histone H3]-lysine4 N-trimethyltransferase MLL3: KMT2C; [histone H3]-lysine4 N-trimethyltransferase MLL5: KMT2E; [histone H3]-lysine9 N-trimethyltransferase SUV39H: SUV39H2; [histone H3]-lysine9 N-trimethyltransferase EHMT: 136369591; [histone H3]-lysine4 N-trimethyltransferase SETD1: SETD1B; [histone H3]-lysine36 N-trimethyltransferase: SETD2; [histone H3]-lysine36 N-dimethyltransferase NSD2: NSD2; [histone H3]-lysine4 N-dimethyltransferase / [histone H3]-lysine27 N-dimethyltransferase: NSD3; [histone H3]-lysine4/36 N-trimethyltransferase SMYD: SMYD3, SMYD2, SMYD1; [histone H3]-lysine79 N-trimethyltransferase: DOT1L; [histone H4]-N-methyl-L-lysine20 N-methyltransferase: KMT5B (136362463); [histone H3]-lysine27 N-trimethyltransferase EZH2: EZH2; [histone H3]-lysine9 N-trimethyltransferase PRDM2: PRDM2; [histone H3]-lysine36 N-dimethyltransferase SETMAR: 136366233; [histone H3]-lysine36 N-dimethyltransferase NSD1: NSD1; [histone H3]-lysine27 N-trimethyltransferase EZH1: EZH1; [histone H3]-lysine9 N-trimethyltransferase SETDB2: SETDB2; calmodulin-lysine N-methyltransferase: CAMKMT.
* Protein N6,N6-dimethyl-L-lysine => Protein N6,N6,N6-trimethyl-L-lysine. S-Adenosyl-L-methionine + Protein N6,N6-dimethyl-L-lysine <=> S-Adenosyl-L-homocysteine + Protein N6,N6,N6-trimethyl-L-lysine (R04867, EC 2.1.1.354, 2.1.1.355, 2.1.1.356, 2.1.1.359, 2.1.1.360, 2.1.1.366, 2.1.1.60). Catalysed by [histone H3]-lysine4 N-trimethyltransferase ASH1L: ASH1L; [histone H3]-lysine4 N-trimethyltransferase MLL1: KMT2A; [histone H3]-lysine4 N-trimethyltransferase MLL3: KMT2C; [histone H3]-lysine4 N-trimethyltransferase MLL5: KMT2E; [histone H3]-lysine9 N-trimethyltransferase SUV39H: SUV39H2; [histone H3]-lysine9 N-trimethyltransferase EHMT: 136369591; [histone H3]-N6,N6-dimethyl-lysine9 N-methyltransferase: SETDB1 (136373012); [histone H3]-lysine4 N-trimethyltransferase SETD1: SETD1B; [histone H3]-lysine36 N-trimethyltransferase: SETD2; [histone H3]-lysine36 N-dimethyltransferase NSD2: NSD2; [histone H3]-lysine4 N-dimethyltransferase / [histone H3]-lysine27 N-dimethyltransferase: NSD3; [histone H3]-lysine4/36 N-trimethyltransferase SMYD: SMYD3, SMYD2, SMYD1; [histone H3]-lysine79 N-trimethyltransferase: DOT1L; [histone H3]-lysine27 N-trimethyltransferase EZH2: EZH2; [histone H3]-lysine9 N-trimethyltransferase PRDM2: PRDM2; [histone H3]-lysine36 N-dimethyltransferase NSD1: NSD1; [histone H3]-lysine27 N-trimethyltransferase EZH1: EZH1; [histone H3]-lysine9 N-trimethyltransferase SETDB2: SETDB2; calmodulin-lysine N-methyltransferase: CAMKMT.
* N6,N6,N6-Trimethyl-L-lysine => (3S)-3-Hydroxy-N6,N6,N6-trimethyl-L-lysine. N6,N6,N6-Trimethyl-L-lysine + 2-Oxoglutarate + Oxygen <=> (3S)-3-Hydroxy-N6,N6,N6-trimethyl-L-lysine + Succinate + CO2 (R03451, EC 1.14.11.8). Catalysed by trimethyllysine dioxygenase: TMLHE (136370449).
* 4-Trimethylammoniobutanal => 4-Trimethylammoniobutanoate. 4-Trimethylammoniobutanal + NAD+ + H2O <=> 4-Trimethylammoniobutanoate + NADH + H+ (R03283, EC 1.2.1.3, 1.2.1.47). Catalysed by aldehyde dehydrogenase (NAD+): ALDH2 (136369021), 136370175; aldehyde dehydrogenase family 9 member A1: ALDH9A1 (136364746); aldehyde dehydrogenase family 7 member A1: ALDH7A1.
* 4-Trimethylammoniobutanoate => Carnitine. 4-Trimethylammoniobutanoate + 2-Oxoglutarate + Oxygen <=> Carnitine + Succinate + CO2 (R02397, EC 1.14.11.1). Catalysed by gamma-butyrobetaine dioxygenase: BBOX1 (136362162).
